Glycolysis in Mycobacterium vicinigordonae

Class: Carbohydrate degradation. Proteins placed by automatic annotation (unreviewed entries).

Sub-pathway: D-glyceraldehyde 3-phosphate and glycerone phosphate from D-glucose
Step 2 of 4: glucose-6-phosphate isomerase (EC 5.3.1.9). Genes: pgi (H0P51_23405, A0A7D6HTX7)
  alpha-D-glucose 6-phosphate = beta-D-fructose 6-phosphate [RHEA:11816]
Step 3 of 4: 6-phosphofructokinase (EC 2.7.1.11); tagatose-6-phosphate kinase (EC 2.7.1.144). Genes: pfkA (H0P51_09320, A0A7D6E3X2)
  beta-D-fructose 6-phosphate + ATP = beta-D-fructose 1,6-bisphosphate + ADP + H(+) [RHEA:16109]
  D-tagatofuranose 6-phosphate + ATP = D-tagatofuranose 1,6-bisphosphate + ADP + H(+) [RHEA:12420]
Step 4 of 4: fructose-bisphosphate aldolase (EC 4.1.2.13). Genes: fbaA (H0P51_03495, A0A7D6E5Z8)
  beta-D-fructose 1,6-bisphosphate = D-glyceraldehyde 3-phosphate + dihydroxyacetone phosphate [RHEA:14729]

Sub-pathway: D-glyceraldehyde 3-phosphate from glycerone phosphate
Step 1 of 1: triose-phosphate isomerase (EC 5.3.1.1). Genes: tpiA (H0P51_12170, A0A7D6I0K1)
  D-glyceraldehyde 3-phosphate = dihydroxyacetone phosphate [RHEA:18585]

Sub-pathway: pyruvate from D-glyceraldehyde 3-phosphate
Step 2 of 5: phosphoglycerate kinase (EC 2.7.2.3). Genes: pgk (H0P51_12165, A0A7D6I471)
  (2R)-3-phosphoglycerate + ATP = (2R)-3-phospho-glyceroyl phosphate + ADP [RHEA:14801]
Step 3 of 5: phosphoglycerate mutase (2,3-diphosphoglycerate-dependent) (EC 5.4.2.11); phosphoglycerate mutase (2,3-diphosphoglycerate-independent) (EC 5.4.2.12). Genes: gpmA (H0P51_04145, A0A7D6HW06)
  (2R)-2-phosphoglycerate = (2R)-3-phosphoglycerate [RHEA:15901]
Step 4 of 5: phosphopyruvate hydratase (EC 4.2.1.11). Genes: eno (H0P51_22805, A0A7D6HTT6), eno (H0P51_15780, A0A7D6INP7)
  (2R)-2-phosphoglycerate = phosphoenolpyruvate + H2O [RHEA:10164]
Step 5 of 5: pyruvate kinase (EC 2.7.1.40). Genes: pyk (H0P51_13065, A0A7D6ECL5)
  pyruvate + ATP = phosphoenolpyruvate + ADP + H(+) [RHEA:18157]
